L-phenylalanine biosynthesis in Alloscardovia theropitheci

Class: Amino-acid biosynthesis. Proteins placed by automatic annotation (unreviewed entries).

Sub-pathway: phenylpyruvate from prephenate
Step 1 of 1: prephenate dehydratase (EC 4.2.1.51). Genes: EJ419_02060 (A0A4R0QYF5)
  prephenate + H(+) = 3-phenylpyruvate + CO2 + H2O [RHEA:21648]
